Pathway: Phenylalanine, tyrosine and tryptophan biosynthesis - Shewanella sediminis
KEGG pathway sse00400
Organism: Shewanella sediminis (Prokaryotes > Bacteria > other Gammaproteobacteria > Shewanella)
Derived from the reference map by orthology, which does not show that the pathway is active here.
Class: Metabolism > Amino acid metabolism

## Shikimate pathway, phosphoenolpyruvate + erythrose-4P => chorismate (module M00022, complete in this genome)
(1) Phosphoenolpyruvate + D-Erythrose 4-phosphate => 2-Dehydro-3-deoxy-D-arabino-heptonate 7-phosphate. Phosphoenolpyruvate + D-Erythrose 4-phosphate + H2O <=> 2-Dehydro-3-deoxy-D-arabino-heptonate 7-phosphate + Orthophosphate (R01826, EC 2.5.1.54). Catalysed by 3-deoxy-7-phosphoheptulonate synthase: Ssed_0937, Ssed_1163, Ssed_1869.
(2) 2-Dehydro-3-deoxy-D-arabino-heptonate 7-phosphate => 3-Dehydroquinate. 2-Dehydro-3-deoxy-D-arabino-heptonate 7-phosphate <=> 3-Dehydroquinate + Orthophosphate (R03083, EC 4.2.3.4). Catalysed by 3-dehydroquinate synthase: Ssed_4264.
(3) 3-Dehydroquinate <=> 3-Dehydroshikimate. 3-Dehydroquinate <=> 3-Dehydroshikimate + H2O (R03084, EC 4.2.1.10). Catalysed by 3-dehydroquinate dehydratase II: Ssed_4088.
(4) 3-Dehydroshikimate <=> Shikimate. Shikimate + NADP+ <=> 3-Dehydroshikimate + NADPH + H+ (R02413, EC 1.1.1.25). Catalysed by shikimate dehydrogenase: Ssed_0043.
(5) Shikimate => Shikimate 3-phosphate. ATP + Shikimate <=> ADP + Shikimate 3-phosphate (R02412, EC 2.7.1.71). Catalysed by shikimate kinase: Ssed_4265.
(6) Shikimate 3-phosphate <=> 5-O-(1-Carboxyvinyl)-3-phosphoshikimate. Phosphoenolpyruvate + Shikimate 3-phosphate <=> Orthophosphate + 5-O-(1-Carboxyvinyl)-3-phosphoshikimate (R03460, EC 2.5.1.19). Catalysed by 3-phosphoshikimate 1-carboxyvinyltransferase: Ssed_2300.
(7) 5-O-(1-Carboxyvinyl)-3-phosphoshikimate => Chorismate. 5-O-(1-Carboxyvinyl)-3-phosphoshikimate <=> Chorismate + Orthophosphate (R01714, EC 4.2.3.5). Catalysed by chorismate synthase: Ssed_1638.

## Tryptophan biosynthesis, chorismate => tryptophan (module M00023, complete in this genome)
(1) Chorismate => Anthranilate. Chorismate + Ammonia <=> Anthranilate + Pyruvate + H2O (R00985, EC 4.1.3.27). Catalysed by anthranilate synthase component I: Ssed_1686; anthranilate synthase component II: Ssed_1685. Alternatively: Chorismate + L-Glutamine <=> Anthranilate + Pyruvate + L-Glutamate (R00986, EC 4.1.3.27). Catalysed by anthranilate synthase component I: Ssed_1686; anthranilate synthase component II: Ssed_1685.
(2) Anthranilate <=> N-(5-Phospho-D-ribosyl)anthranilate. N-(5-Phospho-D-ribosyl)anthranilate + Diphosphate <=> Anthranilate + 5-Phospho-alpha-D-ribose 1-diphosphate (R01073, EC 2.4.2.18). Catalysed by anthranilate phosphoribosyltransferase: Ssed_1684.
(3) N-(5-Phospho-D-ribosyl)anthranilate <=> 1-(2-Carboxyphenylamino)-1-deoxy-D-ribulose 5-phosphate (R03509, EC 5.3.1.24). Catalysed by indole-3-glycerol phosphate synthase / phosphoribosylanthranilate isomerase: Ssed_1683.
(4) 1-(2-Carboxyphenylamino)-1-deoxy-D-ribulose 5-phosphate <=> Indoleglycerol phosphate. 1-(2-Carboxyphenylamino)-1-deoxy-D-ribulose 5-phosphate <=> Indoleglycerol phosphate + CO2 + H2O (R03508, EC 4.1.1.48). Catalysed by indole-3-glycerol phosphate synthase / phosphoribosylanthranilate isomerase: Ssed_1683.
(5) Indoleglycerol phosphate <=> L-Tryptophan. L-Serine + Indoleglycerol phosphate <=> L-Tryptophan + D-Glyceraldehyde 3-phosphate + H2O (R02722, EC 4.2.1.20). Catalysed by tryptophan synthase alpha chain: Ssed_1681; tryptophan synthase beta chain: Ssed_1682, Ssed_3216.

## Phenylalanine biosynthesis, chorismate => phenylpyruvate => phenylalanine (module M00024, complete in this genome)
(1) Chorismate <=> Prephenate (R01715, EC 5.4.99.5). Catalysed by chorismate mutase / prephenate dehydratase: Ssed_1168; chorismate mutase / prephenate dehydrogenase: Ssed_1164.
(2) Prephenate => Phenylpyruvate. Prephenate <=> Phenylpyruvate + H2O + CO2 (R01373, EC 4.2.1.51). Catalysed by chorismate mutase / prephenate dehydratase: Ssed_1168.
(3) Phenylpyruvate <=> L-Phenylalanine. L-Phenylalanine + 2-Oxoglutarate <=> Phenylpyruvate + L-Glutamate (R00694, EC 2.6.1.1, 2.6.1.57, 2.6.1.9). Catalysed by aspartate aminotransferase: Ssed_2301; histidinol-phosphate aminotransferase: Ssed_2543; aromatic-amino-acid transaminase: Ssed_2225.

## Tyrosine biosynthesis, chorismate => HPP => tyrosine (module M00025, complete in this genome)
(1) Chorismate <=> Prephenate. Reaction R01715 (Ssed_1168, Ssed_1164), as in step 1 of module M00024.
(2) Prephenate <=> 3-(4-Hydroxyphenyl)pyruvate. Prephenate + NAD+ <=> 3-(4-Hydroxyphenyl)pyruvate + CO2 + NADH + H+ (R01728, EC 1.3.1.12). Catalysed by chorismate mutase / prephenate dehydrogenase: Ssed_1164.
(3) 3-(4-Hydroxyphenyl)pyruvate <=> L-Tyrosine. L-Tyrosine + 2-Oxoglutarate <=> 3-(4-Hydroxyphenyl)pyruvate + L-Glutamate (R00734, EC 2.6.1.1, 2.6.1.57, 2.6.1.9). Catalysed by aspartate aminotransferase: Ssed_2301; histidinol-phosphate aminotransferase: Ssed_2543; aromatic-amino-acid transaminase: Ssed_2225.

## Further reactions
  Prephenate => L-Arogenate. Oxaloacetate + L-Arogenate <=> L-Aspartate + Prephenate (R01731, EC 2.6.1.57). Catalysed by aromatic-amino-acid transaminase: Ssed_2225.
  L-Arogenate => L-Phenylalanine. L-Arogenate <=> L-Phenylalanine + H2O + CO2 (R00691, EC 4.2.1.51). Catalysed by chorismate mutase / prephenate dehydratase: Ssed_1168.
  Indoleglycerol phosphate <=> Indole. Indoleglycerol phosphate <=> Indole + D-Glyceraldehyde 3-phosphate (R02340, EC 4.2.1.20). Catalysed by tryptophan synthase alpha chain: Ssed_1681; tryptophan synthase beta chain: Ssed_1682, Ssed_3216.
  Indole => L-Tryptophan. L-Serine + Indole <=> L-Tryptophan + H2O (R00674, EC 4.2.1.20). Catalysed by tryptophan synthase alpha chain: Ssed_1681; tryptophan synthase beta chain: Ssed_1682, Ssed_3216.
  L-Phenylalanine => L-Tyrosine. Tetrahydrobiopterin + L-Phenylalanine + Oxygen <=> Dihydrobiopterin + L-Tyrosine + H2O (R01795, EC 1.14.16.1). Catalysed by phenylalanine-4-hydroxylase: Ssed_2930.

## Modules complete in this genome
  Shikimate pathway, phosphoenolpyruvate + erythrose-4P => chorismate (M00022)
  Tryptophan biosynthesis, chorismate => tryptophan (M00023)
  Phenylalanine biosynthesis, chorismate => phenylpyruvate => phenylalanine (M00024)
  Tyrosine biosynthesis, chorismate => HPP => tyrosine (M00025)
